Glycine cleavage in Immundisolibacter cernigliae TR3.2

Genome GCF_001697225.1 (Gammaproteobacteria); 5 of 5 orthologous groups present.

- GcvP1, Glycine cleavage system protein P (pyridoxal-binding), N-terminal domain (COG0403; EC 1.4.4.2): PG2T_RS12130 (WP_068805863.1, 447 aa)
  N(6)-[(R)-lipoyl]-L-lysyl-[glycine-cleavage complex H protein] + glycine + H(+) = N(6)-[(R)-S(8)-aminomethyldihydrolipoyl]-L-lysyl-[glycine-cleavage complex H protein] + CO2
- GcvP2, Glycine cleavage system protein P (pyridoxal-binding), C-terminal domain (COG1003; EC 1.4.4.2): PG2T_RS07660 (WP_068803940.1, 481 aa)
  N(6)-[(R)-lipoyl]-L-lysyl-[glycine-cleavage complex H protein] + glycine + H(+) = N(6)-[(R)-S(8)-aminomethyldihydrolipoyl]-L-lysyl-[glycine-cleavage complex H protein] + CO2
- GcvT, Glycine cleavage system protein T (aminomethyltransferase) (COG0404; EC 2.1.2.10): PG2T_RS12120 (WP_075968179.1, 372 aa)
  N(6)-[(R)-S(8)-aminomethyldihydrolipoyl]-L-lysyl-[protein] + (6S)-5,6,7,8-tetrahydrofolate = N(6)-[(R)-dihydrolipoyl]-L-lysyl-[protein] + (6R)-5,10-methylene-5,6,7,8-tetrahydrofolate + NH4(+)
- GcvH, Glycine cleavage system protein H (lipoate-binding) (COG0509): PG2T_RS12125 (WP_257756511.1, 123 aa)
- Lpd, Dihydrolipoyl dehydrogenase (COG1249; EC 1.8.1.4): PG2T_RS08800 (WP_236953231.1, 449 aa), PG2T_RS11955 (WP_068805773.1, 468 aa), PG2T_RS12500 (WP_068806060.1, 471 aa)
  N(6)-[(R)-dihydrolipoyl]-L-lysyl-[protein] + NAD(+) = N(6)-[(R)-lipoyl]-L-lysyl-[protein] + NADH + H(+)
